Aminoacyl-tRNA biosynthesis - Methylobacter arcticus
KEGG pathway maac00970
Organism: Methylobacter arcticus (Prokaryotes > Bacteria > other Gammaproteobacteria > Methylobacter)
Genes are placed on KEGG's reference pathway by orthology. The organism may not use every step.
Only part of this genome's gene assignments is listed here.
Class: Genetic Information Processing > Translation

Reactions
- L-Asparaginyl-tRNA(Asn) => L-Aspartyl-tRNA(Asn). L-Asparaginyl-tRNA(Asn) + L-Glutamate + Orthophosphate + ADP <=> L-Aspartyl-tRNA(Asn) + L-Glutamine + ATP + H2O (R04212, EC 6.3.5.6). Catalysed by aspartyl-tRNA(Asn)/glutamyl-tRNA(Gln) amidotransferase subunit B: gatB (ABXJ76_17040).
- Glutaminyl-tRNA => L-Glutamyl-tRNA(Gln). Glutaminyl-tRNA + L-Glutamate + Orthophosphate + ADP <=> L-Glutamyl-tRNA(Gln) + L-Glutamine + ATP + H2O (R03905, EC 6.3.5.7). Catalysed by aspartyl-tRNA(Asn)/glutamyl-tRNA(Gln) amidotransferase subunit B: gatB.
- Glycine => Glycyl-tRNA(Gly). ATP + Glycine + tRNA(Gly) <=> AMP + Diphosphate + Glycyl-tRNA(Gly) (R03654, EC 6.1.1.14). Catalysed by glycyl-tRNA synthetase alpha chain: glyQ (ABXJ76_13815).
- L-Glutamate => L-Glutamyl-tRNA(Glu). tRNA(Glu) + L-Glutamate + ATP <=> L-Glutamyl-tRNA(Glu) + Diphosphate + AMP (R05578, EC 6.1.1.17). Catalysed by glutamyl-tRNA synthetase: gltX (ABXJ76_13140).
